L-methionine biosynthesis II (plants)

Organism: Zea mays B97
Source: MaizeGDB_E2P2_B97 E2P2 pathway table (computationally predicted pathway/genome database)

Identifier: PWY-702
Synonyms: L-methionine biosynthesis via O-phospho-homoserine
Pathway class: L-methionine De Novo Biosynthesis
Evidence in the reference record: computational

Summary (from the reference record of this pathway):
Methionine biosynthesis in plants differs from that in microorganisms. O-phospho-homoserine, instead of O-succinyl-homoserine, is the intermediate converting homoserine to cystathionine. Plants can utilize 5-methyltetrahydropteroyltriglutamate, S-methylmethionine, and S-adenosylmethionine as methyl donors in converting homocysteine to methionine.

Reaction steps:
1. L-homoserine + ATP => H+ + O-phospho-L-homoserine + ADP (EC 2.7.1.39; HOMOSERKIN-RXN)
   enzyme: homoserine kinase, encoded by Zm00018ab270840
2. L-cysteine + O-phospho-L-homoserine => L-cystathionine + phosphate (EC 2.5.1.48; CYSPH-RXN)
   enzyme: cystathionine gamma-synthase, encoded by Zm00018ab019270, Zm00018ab051290, Zm00018ab051300, Zm00018ab410150
3. L-cystathionine => 2-aminoprop-2-enoate + L-homocysteine (EC 4.4.1.8; RXN-15131)
   no enzyme is linked to this step in the database
4. 2-aminoprop-2-enoate => 2-iminopropanoate (RXN-15124; spontaneous)
5. 2-iminopropanoate + H2O => pyruvate + ammonium (EC 3.5.99.10; RXN-15127; spontaneous)
   enzyme: 2-iminobutanoate/2-iminopropanoate deaminase, encoded by Zm00018ab338490
6. 5-methyltetrahydropteroyl tri-L-glutamate + L-homocysteine => tetrahydropteroyl tri-L-glutamate + L-methionine (EC 2.1.1.14; HOMOCYSMET-RXN)
   enzyme: 5-methyltetrahydropteroyltriglutamate--homocysteine S-methyltransferase, encoded by Zm00018ab034250, Zm00018ab055160, Zm00018ab226840
   follows step 3

Genes (9): Zm00018ab270840, Zm00018ab019270, Zm00018ab051290, Zm00018ab051300, Zm00018ab410150, Zm00018ab338490, Zm00018ab034250, Zm00018ab055160, Zm00018ab226840
